Organism: Brachypodium distachyon
Source: MapMan bin assignment (PLAZA 5.0)

Genes assigned to this bin (1):
- LOC100846264 (spermidine synthase 1)

MapMan bin: Polyamine metabolism > spermidine biosynthesis > spermidine synthase
Identifier: 8.2.2
Parent bin: Polyamine metabolism > spermidine biosynthesis
